# Atp5f1a
Organism: Mus musculus (translated from human by orthology)
Identifier: Q03265
Protein name: ATP synthase F(1) complex subunit alpha, mitochondrial

Regulation collected from pathway and interaction resources:
Atpaf2 (ATP synthase mitochondrial F1 complex assembly factor 2) acts on Atp5f1a [ACSN, HINT, HPRD, Lit-BM-17, SPIKE; PMID 11410595, 14701807, 14757859, 18953340, 27499296, 17145710]
Map3k14 (Mitogen-activated protein kinase kinase kinase 14) acts on Atp5f1a [PhosphoPoint, SPIKE; PMID 14743216, 17145710]
Map3k3 (Mitogen-activated protein kinase kinase kinase 3) acts on Atp5f1a [PhosphoPoint, SPIKE; PMID 14743216, 17145710]
Tbk1 (Serine/threonine-protein kinase TBK1) acts on Atp5f1a [PhosphoPoint, SPIKE; PMID 14743216, 17145710]
Usf2 (Upstream stimulatory factor 2) induces transcription of Atp5f1a [GEREDB, RegNetwork, TRED, TRRUST, DoRothEA confidence A; PMID 10434034, 9099698]
E2f4 (Transcription factor E2F4) regulates transcription of Atp5f1a [HTRIdb; PMID 17531812]
Binding partners, no direction known: Atp5f1b [HINT, InnateDB, IntAct; PMID 27499296, 33961781, 37244256, 25416956, 30021884]; Atp5f1c [HINT, HPRD; PMID 27499296, 33961781, 37244256, 8065448]; Atp5pb [HINT, IntAct; PMID 27499296, 33961781, 37244256, 30021884]; Atp5pf [HINT, IntAct; PMID 27499296, 33961781, 37244256, 30021884]; Ywhab [DOMINO, HPRD, SPIKE; PMID 15324660]; Ywhag [DOMINO, HPRD, SPIKE; PMID 15324660]; Ywhaz [DOMINO, HINT, HPRD, IntAct, SPIKE; PMID 15324660, 15161933]